Terpenoid backbone biosynthesis in Roseomonas cervicalis ATCC 49957
Subsystem of AGORA2 Roseomonas cervicalis ATCC 49957, a genome-scale metabolic model of Roseomonas cervicalis ATCC 49957, version 2.01. It holds 14 reactions and 6 genes.

reaction | equation | compartment | EC | gene rule | PMID
DXPS: 1-deoxy-D-xylulose 5-phosphate synthase | Glyceraldehyde 3-phosphate + H+ + Pyruvate => CO2 + 1-deoxy-D-xylulose 5-phosphate | cytosol | 4.1.3.37 | HMPREF0731_RS14690 | -
DXPRIr: 1-deoxy-D-xylulose reductoisomerase, reversible | 1-deoxy-D-xylulose 5-phosphate + H+ + NADPH <=> 2-C-methyl-D-erythritol 4-phosphate + NADP+ | cytosol | 1.1.1.267 | HMPREF0731_RS21990 | -
MEPCT: 2-C-methyl-D-erythritol 4-phosphate cytidylyltransferase | 2-C-methyl-D-erythritol 4-phosphate + CTP + H+ => 4-(cytidine 5-diphospho)-2-C-methyl-D-erythritol + Diphosphate | cytosol | 2.7.7.60 | HMPREF0731_RS01545 | -
CDPMEK: 4-(cytidine 5-diphospho)-2-C-methyl-D-erythritol kinase | 4-(cytidine 5-diphospho)-2-C-methyl-D-erythritol + ATP => 2-phospho-4-(cytidine 5-diphospho)-2-C-methyl-D-erythritol + ADP + H+ | cytosol | 2.7.1.148 | HMPREF0731_RS07585 | -
MECDPS: 2-C-methyl-D-erythritol 2,4-cyclodiphosphate synthase | 2-phospho-4-(cytidine 5-diphospho)-2-C-methyl-D-erythritol => 2-C-methyl-D-erythritol 2,4-cyclodiphosphate + CMP | cytosol | 4.6.1.12 | HMPREF0731_RS01545 | -
MECDPDH2: 2C-methyl-D-erythritol 2,4 cyclodiphosphate dehydratase | 2-C-methyl-D-erythritol 2,4-cyclodiphosphate + NADH => 1-hydroxy-2-methyl-2-(E)-butenyl 4-diphosphate + H2O + NAD+ | cytosol | 1.17.7.1 | - | -
DMPPS: 1-hydroxy-2-methyl-2-(E)-butenyl 4-diphosphate reductase (dmpp) | 1-hydroxy-2-methyl-2-(E)-butenyl 4-diphosphate + H+ + NADH => Dimethylallyl diphosphate + H2O + NAD+ | cytosol | 1.17.1.2 | HMPREF0731_RS06190 | -
DMPPS2r: 4-hydroxy-3-methylbut-2-enyl diphosphate reductase (NADP), reversible | 1-hydroxy-2-methyl-2-(E)-butenyl 4-diphosphate + H+ + NADPH <=> Dimethylallyl diphosphate + H2O + NADP+ | cytosol | 1.17.1.2 | HMPREF0731_RS06190 | -
IPDPS: 1-hydroxy-2-methyl-2-(E)-butenyl 4-diphosphate reductase (ipdp) | 1-hydroxy-2-methyl-2-(E)-butenyl 4-diphosphate + H+ + NADH => H2O + Isopentenyl diphosphate + NAD+ | cytosol | 1.17.1.2 | HMPREF0731_RS06190 | -
HETT: all-trans-Heptaprenyltransferase | all-trans-Heptaprenyl diphosphate + Isopentenyl diphosphate => all-trans-Octaprenyl diphosphate + Diphosphate | cytosol | 2.5.1.90 | - | -
HEXTT: trans-hexaprenyltranstransferase | all-trans-Hexaprenyl diphosphate + Isopentenyl diphosphate => all-trans-Heptaprenyl diphosphate + Diphosphate | cytosol | 2.5.1.30 | - | -
IPFPHS: Hexaprenyl-pyrophosphate-synthase | Farnesyl diphosphate + 3 Isopentenyl diphosphate => all-trans-Hexaprenyl diphosphate + 3 Diphosphate | cytosol | 2.5.1.83 | - | -
IPDPS2: isopentenyl-diphosphateNAD(P)+ oxidoreductase | 1-hydroxy-2-methyl-2-(E)-butenyl 4-diphosphate + H+ + NADPH => H2O + Isopentenyl diphosphate + NADP+ | cytosol | 1.17.1.2 | HMPREF0731_RS06190 | -
SDPNPT: solanesyl-diphosphate:4-hydroxybenzoate nonaprenyltransferase | 4-hydroxybenzoate + all-trans-Nonaprenyl diphosphate; solanesyl diphosphate <=> Nonaprenyl-4-hydroxybenzoate + Diphosphate | cytosol | - | HMPREF0731_RS14980 | -